Trehalose biosynthesis in Fundidesulfovibrio magnetotacticus

Class: Glycan biosynthesis. Proteins placed by automatic annotation (unreviewed entries).

Member: trehalose-phosphatase (EC 3.1.3.12). Genes: otsB (NNJEOMEG_00396, A0A6V8LPU4)
  alpha,alpha-trehalose 6-phosphate + H2O = alpha,alpha-trehalose + phosphate [RHEA:23420]
